Organism: Malus domestica
Source: MapMan bin assignment (PLAZA 5.0)

Genes assigned to this bin (1):
- MD02G1198100

MapMan bin: Cell cycle organisation > mitosis and meiosis > chromatin condensation > condensin I/II complex > component CAP-C/SMC4
Identifier: 13.3.1.1.1
Parent bin: Cell cycle organisation > mitosis and meiosis > chromatin condensation > condensin I/II complex
